Thiamine diphosphate biosynthesis in [Ruminococcus] lactaris ATCC 29176

Class: Cofactor biosynthesis. Proteins placed by automatic annotation (unreviewed entries).

Sub-pathway: thiamine phosphate from 4-amino-2-methyl-5-diphosphomethylpyrimidine and 4-methyl-5-(2-phosphoethyl)-thiazole
Step 1 of 1: thiamine phosphate synthase (EC 2.5.1.3); hydroxyethylthiazole kinase (EC 2.7.1.50); hydroxymethylpyrimidine kinase (EC 2.7.1.49); phosphooxymethylpyrimidine kinase (EC 2.7.4.7). Genes: thiD (RUMLAC_00296, B5CLH5)
  4-methyl-5-(2-phosphooxyethyl)-thiazole + 4-amino-2-methyl-5-(diphosphooxymethyl)pyrimidine + H(+) = thiamine phosphate + diphosphate [RHEA:22328]
  2-[(2R,5Z)-2-carboxy-4-methylthiazol-5(2H)-ylidene]ethyl phosphate + 4-amino-2-methyl-5-(diphosphooxymethyl)pyrimidine + 2 H(+) = thiamine phosphate + CO2 + diphosphate [RHEA:47844]
  2-(2-carboxy-4-methylthiazol-5-yl)ethyl phosphate + 4-amino-2-methyl-5-(diphosphooxymethyl)pyrimidine + 2 H(+) = thiamine phosphate + CO2 + diphosphate [RHEA:47848]
  5-(2-hydroxyethyl)-4-methylthiazole + ATP = 4-methyl-5-(2-phosphooxyethyl)-thiazole + ADP + H(+) [RHEA:24212]
  4-amino-5-hydroxymethyl-2-methylpyrimidine + ATP = 4-amino-2-methyl-5-(phosphooxymethyl)pyrimidine + ADP + H(+) [RHEA:23096]
  4-amino-2-methyl-5-(phosphooxymethyl)pyrimidine + ATP = 4-amino-2-methyl-5-(diphosphooxymethyl)pyrimidine + ADP [RHEA:19893]

Not placed at a step:
Member: tRNA uracil 4-sulfurtransferase (EC 2.8.1.4). Genes: thiI (RUMLAC_02454, B5CSJ4)
  [ThiI sulfur-carrier protein]-S-sulfanyl-L-cysteine + a uridine in tRNA + 2 reduced [2Fe-2S]-[ferredoxin] + ATP + H(+) = [ThiI sulfur-carrier protein]-L-cysteine + a 4-thiouridine in tRNA + 2 oxidized [2Fe-2S]-[ferredoxin] + AMP + diphosphate [RHEA:24176]
  [ThiS sulfur-carrier protein]-C-terminal Gly-Gly-AMP + S-sulfanyl-L-cysteinyl-[cysteine desulfurase] + AH2 = [ThiS sulfur-carrier protein]-C-terminal-Gly-aminoethanethioate + L-cysteinyl-[cysteine desulfurase] + A + AMP + 2 H(+) [RHEA:43340]
Member: phosphomethylpyrimidine synthase (EC 4.1.99.17). Genes: thiC (RUMLAC_00297, B5CLH6)
  5-amino-1-(5-phospho-beta-D-ribosyl)imidazole + S-adenosyl-L-methionine = 4-amino-2-methyl-5-(phosphooxymethyl)pyrimidine + CO + 5'-deoxyadenosine + formate + L-methionine + 3 H(+) [RHEA:24840]
Member: thiazole synthase (EC 2.8.1.10). Genes: thiG (RUMLAC_02758, B5CTD5)
  [ThiS sulfur-carrier protein]-C-terminal-Gly-aminoethanethioate + 2-iminoacetate + 1-deoxy-D-xylulose 5-phosphate = [ThiS sulfur-carrier protein]-C-terminal Gly-Gly + 2-[(2R,5Z)-2-carboxy-4-methylthiazol-5(2H)-ylidene]ethyl phosphate + 2 H2O + H(+) [RHEA:26297]
